2-deoxy-D-ribose 1-phosphate degradation in Chitinophaga silvatica

Class: Carbohydrate degradation. Proteins placed by automatic annotation (unreviewed entries).

Sub-pathway: D-glyceraldehyde 3-phosphate and acetaldehyde from 2-deoxy-alpha-D-ribose 1-phosphate
Step 2 of 2: deoxyribose-phosphate aldolase (EC 4.1.2.4). Genes: deoC (DVR12_12800, A0A3E1YAC7)
  2-deoxy-D-ribose 5-phosphate = D-glyceraldehyde 3-phosphate + acetaldehyde [RHEA:12821]
